Organism: Vibrio brasiliensis LMG 20546. Proteins placed by automatic annotation (unreviewed entries).

Sub-pathway: agmatine from L-arginine
Step 1 of 1: arginine decarboxylase (EC 4.1.1.19). Genes: speA (VIBR0546_11872, E8LTB8)
  L-arginine + H(+) = agmatine + CO2 [RHEA:17641]

Pathway: agmatine biosynthesis (amine and polyamine biosynthesis) in Vibrio brasiliensis LMG 20546.
